# Cellular respiration > tricarboxylic acid cycle > succinate dehydrogenase complex > components > component SDH8

Organism: Triticum aestivum
Source: MapMan bin assignment (PLAZA 5.0)

Genes assigned to this bin (5):
TraesCS5D03G0740000, LOC123149992, LOC123107516, LOC123088293, LOC123116648

Identifier: 2.3.6.1.8
Parent bin: Cellular respiration > tricarboxylic acid cycle > succinate dehydrogenase complex > components
